Pathway: Selenocompound metabolism - Spiroplasma melliferum
KEGG pathway smei00450
Organism: Spiroplasma melliferum (Prokaryotes > Bacteria > Mycoplasmatota > Spiroplasma)
Genes are placed on KEGG's reference pathway by orthology. The organism may not use every step.
Only part of this genome's gene assignments is listed here.
Class: Metabolism > Metabolism of other amino acids

## Reactions
  L-Selenomethionine => Selenomethionyl-tRNA(Met). ATP + L-Selenomethionine + tRNA(Met) <=> AMP + Diphosphate + Selenomethionyl-tRNA(Met) (R04773, EC 6.1.1.10). Catalysed by methionyl-tRNA synthetase: SRED_001912.
